Glycine cleavage in Saccharospirillum mangrovi HK-33

Genome GCF_003367315.1 (Gammaproteobacteria); 5 of 5 orthologous groups present.

- GcvP1, Glycine cleavage system protein P (pyridoxal-binding), N-terminal domain (COG0403; EC 1.4.4.2): DW349_RS05565 (WP_108126897.1, 954 aa), DW349_RS10570 (WP_108125586.1, 964 aa)
  N(6)-[(R)-lipoyl]-L-lysyl-[glycine-cleavage complex H protein] + glycine + H(+) = N(6)-[(R)-S(8)-aminomethyldihydrolipoyl]-L-lysyl-[glycine-cleavage complex H protein] + CO2
- GcvP2, Glycine cleavage system protein P (pyridoxal-binding), C-terminal domain (COG1003; EC 1.4.4.2): DW349_RS05565 (WP_108126897.1, 954 aa), DW349_RS10570 (WP_108125586.1, 964 aa)
  N(6)-[(R)-lipoyl]-L-lysyl-[glycine-cleavage complex H protein] + glycine + H(+) = N(6)-[(R)-S(8)-aminomethyldihydrolipoyl]-L-lysyl-[glycine-cleavage complex H protein] + CO2
- GcvT, Glycine cleavage system protein T (aminomethyltransferase) (COG0404; EC 2.1.2.10): DW349_RS11860 (WP_108125120.1, 375 aa), DW349_RS14090 (WP_108126368.1, 1006 aa)
  N(6)-[(R)-S(8)-aminomethyldihydrolipoyl]-L-lysyl-[protein] + (6S)-5,6,7,8-tetrahydrofolate = N(6)-[(R)-dihydrolipoyl]-L-lysyl-[protein] + (6R)-5,10-methylene-5,6,7,8-tetrahydrofolate + NH4(+)
- GcvH, Glycine cleavage system protein H (lipoate-binding) (COG0509): DW349_RS05570 (WP_108126895.1, 126 aa), DW349_RS10565 (WP_108125585.1, 129 aa)
- Lpd, Dihydrolipoyl dehydrogenase (COG1249; EC 1.8.1.4): DW349_RS05455 (WP_108126941.1, 476 aa), DW349_RS06415 (WP_108124760.1, 465 aa), DW349_RS08295 (WP_108124409.1, 464 aa), DW349_RS08815 (WP_108127131.1, 461 aa), DW349_RS09225 (WP_108125341.1, 479 aa)
  N(6)-[(R)-dihydrolipoyl]-L-lysyl-[protein] + NAD(+) = N(6)-[(R)-lipoyl]-L-lysyl-[protein] + NADH + H(+)
